Trehalose biosynthesis in Nitrospirillum iridis

Class: Glycan biosynthesis. Proteins placed by automatic annotation (unreviewed entries).

Member: trehalose-phosphatase (EC 3.1.3.12). Genes: FHS74_001161 (A0A7X0AWK4)
  alpha,alpha-trehalose 6-phosphate + H2O = alpha,alpha-trehalose + phosphate [RHEA:23420]
